Galactose metabolism in Ureibacillus endophyticus

Class: Carbohydrate metabolism. Proteins placed by automatic annotation (unreviewed entries).

Member: UDP-glucose 4-epimerase (EC 5.1.3.2). Genes: galE (D8M03_11915, A0A494YZ40)
  UDP-alpha-D-glucose = UDP-alpha-D-galactose [RHEA:22168]
